AGORA2 Paenibacillus graminis RSA19: Glycolysis/gluconeogenesis
Organism: Paenibacillus graminis RSA19
32 reactions and 53 genes.
Reactions are grouped by the subsystem they have in other AGORA2 strains.

reaction | equation | compartment | EC | gene rule | PMID
6PHBG: 6-phospho-beta-glucosidase | Water + Salicin 6-phosphate -> 2-(Hydroxymethyl)phenol + D-Glucose 6-phosphate | cytoplasm | 3.2.1.86 | Paenibacillus_graminis_RSA19.RAST.CDS.3314 or Paenibacillus_graminis_RSA19.RAST.CDS.5606 or Paenibacillus_graminis_RSA19.RAST.CDS.157 or Paenibacillus_graminis_RSA19.RAST.CDS.6975 | -
G6PI: alpha-D-Glucose 6-phosphate ketol-isomerase | D-Glucose 6-phosphate <-> beta-D-glucose 6-phosphate | cytoplasm | 5.3.1.9 | Paenibacillus_graminis_RSA19.RAST.CDS.4119 | -
G6PI3: beta-D-Glucose 6-phosphate ketol-isomerase | beta-D-glucose 6-phosphate <-> D-Fructose 6-phosphate | cytoplasm | 5.3.1.9 | Paenibacillus_graminis_RSA19.RAST.CDS.4119 | -
PFK: Phosphofructokinase | ATP + D-Fructose 6-phosphate -> ADP + D-Fructose 1,6-bisphosphate + proton | cytoplasm | 2.7.1.11 | Paenibacillus_graminis_RSA19.RAST.CDS.3161 | -
FBA: Fructose-Bisphosphate Aldolase | D-Fructose 1,6-bisphosphate <-> Dihydroxyacetone phosphate + Glyceraldehyde 3-phosphate | cytoplasm | 4.1.2.13 | Paenibacillus_graminis_RSA19.RAST.CDS.3474 or Paenibacillus_graminis_RSA19.RAST.CDS.974 or Paenibacillus_graminis_RSA19.RAST.CDS.3417 or Paenibacillus_graminis_RSA19.RAST.CDS.513 | -
TPI: Triose-Phosphate Isomerase | Dihydroxyacetone phosphate <-> Glyceraldehyde 3-phosphate | cytoplasm | 5.3.1.1 | Paenibacillus_graminis_RSA19.RAST.CDS.1570 | -
GAPD: Glyceraldehyde-3-Phosphate Dehydrogenase | Glyceraldehyde 3-phosphate + Nicotinamide adenine dinucleotide + hydrogenphosphate <-> 3-Phospho-D-glyceroyl phosphate + proton + Nicotinamide adenine dinucleotide - reduced | cytoplasm | 1.2.1.12, 1.2.1.59 | Paenibacillus_graminis_RSA19.RAST.CDS.1572 | -
PGK: Phosphoglycerate Kinase | 3-Phospho-D-glycerate + ATP <-> 3-Phospho-D-glyceroyl phosphate + ADP | cytoplasm | 2.7.2.3 | Paenibacillus_graminis_RSA19.RAST.CDS.1571 | -
FBP: Fructose-Bisphosphatase | D-Fructose 1,6-bisphosphate + Water -> D-Fructose 6-phosphate + hydrogenphosphate | cytoplasm | 3.1.3.11 | Paenibacillus_graminis_RSA19.RAST.CDS.5850 | -
PGI: Glucose-6-Phosphate Isomerase | D-Glucose 6-phosphate <-> D-Fructose 6-phosphate | cytoplasm | 5.3.1.9 | Paenibacillus_graminis_RSA19.RAST.CDS.4119 | -
PGMT2: phosphoglucomutase | beta D-Glucose 1-phosphate <-> beta-D-glucose 6-phosphate | cytoplasm | 5.4.2.2 | Paenibacillus_graminis_RSA19.RAST.CDS.479 or Paenibacillus_graminis_RSA19.RAST.CDS.18 or Paenibacillus_graminis_RSA19.RAST.CDS.3005 | -
PGMT: Phosphoglucomutase | D-Glucose 1-phosphate <-> D-Glucose 6-phosphate | cytoplasm | 5.4.2.2, 5.4.2.5, 5.4.2.8 | - | -
6PHBG2: Salicin 6 phosphate glucohydrolase | Water + Salicin 6-phosphate -> 2-(Hydroxymethyl)phenol + beta-D-glucose 6-phosphate | cytoplasm | 3.2.1.86 | Paenibacillus_graminis_RSA19.RAST.CDS.3314 or Paenibacillus_graminis_RSA19.RAST.CDS.6975 or Paenibacillus_graminis_RSA19.RAST.CDS.5606 or Paenibacillus_graminis_RSA19.RAST.CDS.157 | -
AB6PGH: Arbutin 6-phosphate glucohydrolase | Arbutin 6-phosphate + Water -> D-Glucose 6-phosphate + Hydroquinone | cytoplasm | 3.2.1.86 | Paenibacillus_graminis_RSA19.RAST.CDS.157 or Paenibacillus_graminis_RSA19.RAST.CDS.5606 or Paenibacillus_graminis_RSA19.RAST.CDS.6975 or Paenibacillus_graminis_RSA19.RAST.CDS.3314 | -
AB6PGH2: Arbutin 6-phosphate glucohydrolase | Arbutin 6-phosphate + Water -> beta-D-glucose 6-phosphate + Hydroquinone | cytoplasm | 3.2.1.86 | Paenibacillus_graminis_RSA19.RAST.CDS.6975 or Paenibacillus_graminis_RSA19.RAST.CDS.157 or Paenibacillus_graminis_RSA19.RAST.CDS.5606 or Paenibacillus_graminis_RSA19.RAST.CDS.3314 | -
ALCD2x: alcohol dehydrogenase (ethanol) | Ethanol + Nicotinamide adenine dinucleotide <-> Acetaldehyde + proton + Nicotinamide adenine dinucleotide - reduced | cytoplasm | 1.1.1.1, 1.1.1.71 | Paenibacillus_graminis_RSA19.RAST.CDS.6177 or Paenibacillus_graminis_RSA19.RAST.CDS.7046 or Paenibacillus_graminis_RSA19.RAST.CDS.3024 or Paenibacillus_graminis_RSA19.RAST.CDS.1956 or Paenibacillus_graminis_RSA19.RAST.CDS.2836 | -
ALDD2x: Aldehyde Dehydrogenase (Acetaldehyde, NAD) | Acetaldehyde + Water + Nicotinamide adenine dinucleotide -> Acetate + 2 proton + Nicotinamide adenine dinucleotide - reduced | cytoplasm | 1.2.1.3, 1.2.1.5 | Paenibacillus_graminis_RSA19.RAST.CDS.6644 or Paenibacillus_graminis_RSA19.RAST.CDS.5871 | -
ACS: Acetyl Coenzyme A Synthetase | Acetate + ATP + Coenzyme A -> Acetyl-CoA + AMP + Diphosphate | cytoplasm | 6.2.1.1 | Paenibacillus_graminis_RSA19.RAST.CDS.7250 | -
PDHbr: pyruvate dehydrogenase (dihydrolipoamide) reversible | S-Acetyldihydrolipoamide + Coenzyme A <-> Acetyl-CoA + dihydrolipoamide | cytoplasm | 2.3.1.12 | Paenibacillus_graminis_RSA19.RAST.CDS.3793 or Paenibacillus_graminis_RSA19.RAST.CDS.4781 or Paenibacillus_graminis_RSA19.RAST.CDS.5896 or Paenibacillus_graminis_RSA19.RAST.CDS.4487 | -
PDHc: pyruvate dehydrogenase (dihydrolipoamide dehydrogenase) | dihydrolipoamide + Nicotinamide adenine dinucleotide -> proton + lipoamide + Nicotinamide adenine dinucleotide - reduced | cytoplasm | 1.8.1.4 | Paenibacillus_graminis_RSA19.RAST.CDS.4356 or Paenibacillus_graminis_RSA19.RAST.CDS.3608 or Paenibacillus_graminis_RSA19.RAST.CDS.5043 or Paenibacillus_graminis_RSA19.RAST.CDS.3794 or Paenibacillus_graminis_RSA19.RAST.CDS.5897 | -
BGLA1: 6-phospho-beta-glucosidase | 6-Phospho-beta-D-glucosyl-(1,4)-D-glucose + Water -> D-Glucose 6-phosphate + D-glucose | cytoplasm | 3.2.1.86 | Paenibacillus_graminis_RSA19.RAST.CDS.157 or Paenibacillus_graminis_RSA19.RAST.CDS.5606 or Paenibacillus_graminis_RSA19.RAST.CDS.6975 or Paenibacillus_graminis_RSA19.RAST.CDS.3314 | -
HEX1: Hexokinase (D-Glucose:ATP) | ATP + D-glucose -> ADP + D-Glucose 6-phosphate + proton | cytoplasm | 2.7.1.1, 2.7.1.2 | Paenibacillus_graminis_RSA19.RAST.CDS.1583 or Paenibacillus_graminis_RSA19.RAST.CDS.3671 | -
ENO: Enolase | D-Glycerate 2-phosphate <-> Water + Phosphoenolpyruvate | cytoplasm | 4.2.1.11 | Paenibacillus_graminis_RSA19.RAST.CDS.1568 | -
PYK: Pyruvate Kinase | ADP + proton + Phosphoenolpyruvate -> ATP + Pyruvate | cytoplasm | 2.7.1.40 | Paenibacillus_graminis_RSA19.RAST.CDS.512 or Paenibacillus_graminis_RSA19.RAST.CDS.5689 | -
LDH_L: L-Lactate Dehydrogenase | L-lactate + Nicotinamide adenine dinucleotide <-> proton + Nicotinamide adenine dinucleotide - reduced + Pyruvate | cytoplasm | 1.1.1.27 | Paenibacillus_graminis_RSA19.RAST.CDS.6100 or Paenibacillus_graminis_RSA19.RAST.CDS.5229 | -
PPS: phosphoenolpyruvate synthase | ATP + Water + Pyruvate -> AMP + 2 proton + Phosphoenolpyruvate + hydrogenphosphate | cytoplasm | 2.7.9.2 | Paenibacillus_graminis_RSA19.RAST.CDS.1960 or Paenibacillus_graminis_RSA19.RAST.CDS.2415 | -
FRUK: fructose-1-phosphate kinase | ATP + D-Fructose 1-phosphate -> ADP + D-Fructose 1,6-bisphosphate + proton | cytoplasm | 2.7.1.56 | (Paenibacillus_graminis_RSA19.RAST.CDS.3081 or Paenibacillus_graminis_RSA19.RAST.CDS.11 or Paenibacillus_graminis_RSA19.RAST.CDS.2254) and Paenibacillus_graminis_RSA19.RAST.CDS.3081 | -
GLGC: glucose-1-phosphate adenylyltransferase | ATP + D-Glucose 1-phosphate + proton -> ADP alpha-D-glucoside(2-) + Diphosphate | cytoplasm | 2.7.7.27 | (Paenibacillus_graminis_RSA19.RAST.CDS.6050 or Paenibacillus_graminis_RSA19.RAST.CDS.2985) and Paenibacillus_graminis_RSA19.RAST.CDS.3998 | -
HEXb: ATPD-glucose 6-phosphotransferase | ATP + beta D-glucose -> ADP + beta-D-glucose 6-phosphate + proton | cytoplasm | 2.7.1.1 | Paenibacillus_graminis_RSA19.RAST.CDS.3671 or Paenibacillus_graminis_RSA19.RAST.CDS.1583 | -
PFK_2: Phosphofructokinase | ATP + D-Tagatose 6-phosphate -> ADP + proton + D-Tagatose 1,6-biphosphate | cytoplasm | 2.7.1.11 | ((Paenibacillus_graminis_RSA19.RAST.CDS.11 or Paenibacillus_graminis_RSA19.RAST.CDS.3081 or Paenibacillus_graminis_RSA19.RAST.CDS.2254) and Paenibacillus_graminis_RSA19.RAST.CDS.3081) or Paenibacillus_graminis_RSA19.RAST.CDS.3161 | -
PGM: Phosphoglycerate Mutase | D-Glycerate 2-phosphate <-> 3-Phospho-D-glycerate | cytoplasm | 5.4.2.1, 5.4.2.11, 5.4.2.12 | Paenibacillus_graminis_RSA19.RAST.CDS.5825 or Paenibacillus_graminis_RSA19.RAST.CDS.5300 or Paenibacillus_graminis_RSA19.RAST.CDS.2700 or Paenibacillus_graminis_RSA19.RAST.CDS.1569 | -
r0392: D-Glyceraldehyde:NAD+ Oxidoreductase Ec:1.2.1.3 | D-Glyceraldehyde + Water + Nicotinamide adenine dinucleotide <-> D-glycerate + 2 proton + Nicotinamide adenine dinucleotide - reduced | cytoplasm | 1.2.1.3 | Paenibacillus_graminis_RSA19.RAST.CDS.6644 or Paenibacillus_graminis_RSA19.RAST.CDS.5871 | -

Genes: Paenibacillus_graminis_RSA19.RAST.CDS.3314, Paenibacillus_graminis_RSA19.RAST.CDS.5606, Paenibacillus_graminis_RSA19.RAST.CDS.157, Paenibacillus_graminis_RSA19.RAST.CDS.6975, Paenibacillus_graminis_RSA19.RAST.CDS.7250, Paenibacillus_graminis_RSA19.RAST.CDS.6177, Paenibacillus_graminis_RSA19.RAST.CDS.7046, Paenibacillus_graminis_RSA19.RAST.CDS.3024, Paenibacillus_graminis_RSA19.RAST.CDS.1956, Paenibacillus_graminis_RSA19.RAST.CDS.2836, Paenibacillus_graminis_RSA19.RAST.CDS.6644, Paenibacillus_graminis_RSA19.RAST.CDS.5871, Paenibacillus_graminis_RSA19.RAST.CDS.1568, Paenibacillus_graminis_RSA19.RAST.CDS.3474, Paenibacillus_graminis_RSA19.RAST.CDS.974, Paenibacillus_graminis_RSA19.RAST.CDS.3417, Paenibacillus_graminis_RSA19.RAST.CDS.513, Paenibacillus_graminis_RSA19.RAST.CDS.5850, Paenibacillus_graminis_RSA19.RAST.CDS.3081, Paenibacillus_graminis_RSA19.RAST.CDS.11, Paenibacillus_graminis_RSA19.RAST.CDS.2254, Paenibacillus_graminis_RSA19.RAST.CDS.4119, Paenibacillus_graminis_RSA19.RAST.CDS.1572, Paenibacillus_graminis_RSA19.RAST.CDS.6050, Paenibacillus_graminis_RSA19.RAST.CDS.2985, Paenibacillus_graminis_RSA19.RAST.CDS.3998, Paenibacillus_graminis_RSA19.RAST.CDS.1583, Paenibacillus_graminis_RSA19.RAST.CDS.3671, Paenibacillus_graminis_RSA19.RAST.CDS.6100, Paenibacillus_graminis_RSA19.RAST.CDS.5229, Paenibacillus_graminis_RSA19.RAST.CDS.3793, Paenibacillus_graminis_RSA19.RAST.CDS.4781, Paenibacillus_graminis_RSA19.RAST.CDS.5896, Paenibacillus_graminis_RSA19.RAST.CDS.4487, Paenibacillus_graminis_RSA19.RAST.CDS.4356, Paenibacillus_graminis_RSA19.RAST.CDS.3608, Paenibacillus_graminis_RSA19.RAST.CDS.5043, Paenibacillus_graminis_RSA19.RAST.CDS.3794, Paenibacillus_graminis_RSA19.RAST.CDS.5897, Paenibacillus_graminis_RSA19.RAST.CDS.3161, Paenibacillus_graminis_RSA19.RAST.CDS.1571, Paenibacillus_graminis_RSA19.RAST.CDS.5825, Paenibacillus_graminis_RSA19.RAST.CDS.5300, Paenibacillus_graminis_RSA19.RAST.CDS.2700, Paenibacillus_graminis_RSA19.RAST.CDS.1569, Paenibacillus_graminis_RSA19.RAST.CDS.479, Paenibacillus_graminis_RSA19.RAST.CDS.18, Paenibacillus_graminis_RSA19.RAST.CDS.3005, Paenibacillus_graminis_RSA19.RAST.CDS.1960, Paenibacillus_graminis_RSA19.RAST.CDS.2415, Paenibacillus_graminis_RSA19.RAST.CDS.512, Paenibacillus_graminis_RSA19.RAST.CDS.5689, Paenibacillus_graminis_RSA19.RAST.CDS.1570